# Solute transport > carrier-mediated transport > TOC superfamily > sugar efflux transporter (SWEET)

Organism: Calamus simplicifolius
Source: MapMan bin assignment (PLAZA 5.0)

Genes assigned to this bin (32):
CALSI_Maker00001702, CALSI_Maker00003757, CALSI_Maker00004082, CALSI_Maker00004088, CALSI_Maker00004089, CALSI_Maker00004108, CALSI_Maker00007129, CALSI_Maker00009824, CALSI_Maker00014356, CALSI_Maker00017253, CALSI_Maker00017298, CALSI_Maker00019733, CALSI_Maker00022130, CALSI_Maker00022162, CALSI_Maker00023752, CALSI_Maker00025667, CALSI_Maker00026364, CALSI_Maker00026991, CALSI_Maker00027988, CALSI_Maker00029617, CALSI_Maker00030721, CALSI_Maker00031170, CALSI_Maker00032369, CALSI_Maker00032968, CALSI_Maker00034929,
CALSI_Maker00037033, CALSI_Maker00038693, CALSI_Maker00040950, CALSI_Maker00042203, CALSI_Maker00045837, CALSI_Maker00046086, CALSI_Maker00046089

Identifier: 24.2.6.1
Parent bin: Solute transport > carrier-mediated transport > TOC superfamily
